Polypeptide chain elongation in Arthrobacter rhombi

Class: Protein biosynthesis. Proteins placed by automatic annotation (unreviewed entries).

Other members. Genes: efp (FM101_13995, A0A1R4GUQ9)
